Organism: Streptomyces caeruleatus. Proteins placed by automatic annotation (unreviewed entries).

Member: ribonucleoside-diphosphate reductase (EC 1.17.4.1). Genes: AQJ67_11275 (A0A101U5H9), AQJ67_11280 (A0A124IA19)
  a 2'-deoxyribonucleoside 5'-diphosphate + [thioredoxin]-disulfide + H2O = a ribonucleoside 5'-diphosphate + [thioredoxin]-dithiol [RHEA:23252]

Pathway: DNA replication (genetic information processing) in Streptomyces caeruleatus.
